Glycerophospholipid metabolism in Pseudoalteromonas ulvae

Class: Membrane lipid metabolism. Proteins placed by automatic annotation (unreviewed entries).

Member: glycerol-3-phosphate dehydrogenase [NAD(P)(+)] (EC 1.1.1.94); glycerol-3-phosphate dehydrogenase (NAD(+)) (EC 1.1.1.8). Genes: gpsA (B1199_11840, A0A244CQ54)
  sn-glycerol 3-phosphate + NAD(+) = dihydroxyacetone phosphate + NADH + H(+) [RHEA:11092]
  sn-glycerol 3-phosphate + NADP(+) = dihydroxyacetone phosphate + NADPH + H(+) [RHEA:11096]
